XMP biosynthesis via de novo pathway in Orlajensenia leifsoniae

Class: Purine metabolism. Proteins placed by automatic annotation (unreviewed entries).

Sub-pathway: XMP from IMP
Step 1 of 1: IMP dehydrogenase (EC 1.1.1.205). Genes: guaB (E4M00_02355, A0A4Y9RA47)
  IMP + NAD(+) + H2O = XMP + NADH + H(+) [RHEA:11708]
